# Listeria monocytogenes Lm60

Carbohydrate-active enzymes of this genome, by CAZy family (locus or protein name [GenBank protein]).
Taxonomy ID: 1639
Lineage: cellular organisms; Bacteria; Bacillati; Bacillota; Bacilli; Caryophanales; Listeriaceae; Listeria
Glycoside Hydrolases (GH) in 51 proteins; GlycosylTransferases (GT) in 20 proteins; Carbohydrate Esterases (CE) in 3 proteins; Auxiliary Activitys (AA) in 1 proteins; Carbohydrate-Binding Modules (CBM) in 10 proteins

GH1 (11): IJ09_08960 [AIL67916.1]; IJ09_10845 [AIL68266.1]; IJ09_08905 [AIL67905.1]; IJ09_05710 [AIL67282.1]; IJ09_08460 [AIL67817.1]; IJ09_06630 [AIL67459.1]; IJ09_10895 [AIL68275.1]; IJ09_10315 [AIL68164.1]; IJ09_08700 [AIL67865.1]; IJ09_07480 [AIL67624.1]; IJ09_08755 [AIL67876.1]
GH3 (2): IJ09_10800 [AIL68258.1]; IJ09_01210 [AIL66435.1]
GH4 (2): IJ09_07745 [AIL67677.1]; IJ09_07670 [AIL67662.1]
GH13 (7): IJ09_10495 [AIL68198.1]; IJ09_08985 [AIL67921.1]; IJ09_09445 [AIL67995.1]; IJ09_06020 [AIL67337.1]; IJ09_11030 [AIL68301.1]; IJ09_03740 [AIL66910.1]; IJ09_08990 [AIL67922.1]
GH18 (1): IJ09_00420 [AIL66282.1]
GH18+CBM5 (1): IJ09_09840 [AIL68072.1]
GH23 (1): IJ09_06740 [AIL67481.1]
GH31 (2): IJ09_09450 [AIL67996.1]; IJ09_09455 [AIL67997.1]
GH31+CBM35 (1): IJ09_12580 [AIL68593.1]
GH31+CBM35+CBM35+CBM61 (1): IJ09_12590 [AIL68595.1]
GH38 (5): IJ09_08180 [AIL67761.1]; IJ09_11035 [AIL68302.1]; IJ09_15140 [AIL69052.1]; IJ09_08315 [AIL67788.1]; IJ09_15145 [AIL69053.1]
GH65 (1): IJ09_14330 [AIL68910.1]
GH73 (5): IJ09_04905 [AIL67123.1]; IJ09_04260 [AIL67001.1]; IJ09_11785 [AIL68445.1]; IJ09_04255 [AIL67000.1]; IJ09_13895 [AIL68828.1]
GH73+CBM50+CBM50+CBM50+CBM50 (1): IJ09_11260 (MurA) [AIL68344.1]
GH76 (1): IJ09_06480 [AIL67429.1]
GH94 (1): IJ09_01215 [AIL66436.1]
GH125 (2): IJ09_15150 [AIL69054.1]; IJ09_06500 [AIL67433.1]
GH126 (1): IJ09_00265 [AIL66251.1]
GH130 (1): IJ09_06010 [AIL67335.1]
GH140 (1): IJ09_05110 [AIL67163.1]
GH170 (1): IJ09_01265 [AIL66446.1]
GHnc (1): IJ09_03880 [AIL66934.1]
GT2 (8): IJ09_06885 [AIL67510.1]; IJ09_05635 [AIL67267.1]; IJ09_04835 [AIL67109.1]; IJ09_04885 [AIL67119.1]; IJ09_12050 [AIL68489.1]; IJ09_07705 [AIL67669.1]; IJ09_07890 [AIL67706.1]; IJ09_04830 [AIL67108.1]
GT4 (2): IJ09_12025 [AIL68484.1]; IJ09_12030 [AIL68485.1]
GT26 (1): IJ09_12200 [AIL68518.1]
GT28 (1): IJ09_15035 [AIL69031.1]
GT51 (2): IJ09_13765 [AIL68802.1]; IJ09_00370 [AIL66272.1]
GT108 (1): IJ09_06015 [AIL67336.1]
GT119 (5): IJ09_04930 [AIL67128.1]; IJ09_11285 [AIL68348.1]; IJ09_12675 [AIL68612.1]; IJ09_11290 [AIL68349.1]; IJ09_12670 [AIL68611.1]
CE4 (1): IJ09_08250 [AIL67775.1]
CE9 (2): IJ09_05515 [AIL67244.1]; IJ09_14395 [AIL68923.1]
AA10+CBM5+CBM5 (1): IJ09_12470 [AIL68572.1]
CBM34+GH13 (1): IJ09_14305 [AIL68905.1]
CBM50 (1): IJ09_05925 [AIL67319.1]
CBM50+CBM50 (2): IJ09_07440 [AIL67616.1]; IJ09_12195 [AIL68517.1]